# Fatty acid biosynthesis - Gymnodinialimonas ceratoperidinii
KEGG pathway gce00061
Organism: Gymnodinialimonas ceratoperidinii (Prokaryotes > Bacteria > Alphaproteobacteria > Gymnodinialimonas)
Genes are placed on KEGG's reference pathway by orthology. The organism may not use every step.
Class: Metabolism > Lipid metabolism

Fatty acid biosynthesis, elongation (module M00083, complete in this genome)
Step 1: Acetyl-[acyl-carrier protein] + Malonyl-[acyl-carrier protein] => Acetoacetyl-[acp]. Acetyl-[acyl-carrier protein] + Malonyl-[acyl-carrier protein] <=> Acetoacetyl-[acp] + CO2 + Acyl-carrier protein (R04355, EC 2.3.1.179, 2.3.1.41). Catalysed by 3-oxoacyl-[acyl-carrier-protein] synthase I: KYE46_13130; 3-oxoacyl-[acyl-carrier-protein] synthase II: fabF (KYE46_13265).
Step 2: Acetoacetyl-[acp] <=> (3R)-3-Hydroxybutanoyl-[acyl-carrier protein]. (3R)-3-Hydroxybutanoyl-[acyl-carrier protein] + NADP+ <=> Acetoacetyl-[acp] + NADPH + H+ (R04533, EC 1.1.1.100). Catalysed by 3-oxoacyl-[acyl-carrier protein] reductase: fabG (KYE46_13275), KYE46_14685, KYE46_16620.
Step 3: (3R)-3-Hydroxybutanoyl-[acyl-carrier protein] <=> But-2-enoyl-[acyl-carrier protein]. (3R)-3-Hydroxybutanoyl-[acyl-carrier protein] <=> But-2-enoyl-[acyl-carrier protein] + H2O (R04428, EC 4.2.1.59). Catalysed by 3-hydroxyacyl-[acyl-carrier protein] dehydratase / trans-2-decenoyl-[acyl-carrier protein] isomerase: fabA (KYE46_13140); 3-hydroxyacyl-[acyl-carrier-protein] dehydratase: fabZ (KYE46_10980).
Step 4: But-2-enoyl-[acyl-carrier protein] <=> Butyryl-[acp]. Butyryl-[acp] + NAD+ <=> But-2-enoyl-[acyl-carrier protein] + NADH + H+ (R04429, EC 1.3.1.9). Catalysed by enoyl-[acyl-carrier protein] reductase I: fabI (KYE46_11105), KYE46_13125. Alternatively: Butyryl-[acp] + NADP+ <=> But-2-enoyl-[acyl-carrier protein] + NADPH + H+ (R04430, EC 1.3.1.10). Catalysed by enoyl-[acyl-carrier protein] reductase I: fabI, KYE46_13125.
Step 5: Butyryl-[acp] + Malonyl-[acyl-carrier protein] => 3-Oxohexanoyl-[acp]. Butyryl-[acp] + Malonyl-[acyl-carrier protein] <=> 3-Oxohexanoyl-[acp] + CO2 + Acyl-carrier protein (R04952, EC 2.3.1.179, 2.3.1.41). Catalysed by 3-oxoacyl-[acyl-carrier-protein] synthase I: KYE46_13130; 3-oxoacyl-[acyl-carrier-protein] synthase II: fabF.
Step 6: 3-Oxohexanoyl-[acp] <=> (3R)-3-Hydroxyhexanoyl-[acyl-carrier protein]. (3R)-3-Hydroxyhexanoyl-[acyl-carrier protein] + NADP+ <=> 3-Oxohexanoyl-[acp] + NADPH + H+ (R04953, EC 1.1.1.100). Catalysed by 3-oxoacyl-[acyl-carrier protein] reductase: fabG, KYE46_14685, KYE46_16620.
Step 7: (3R)-3-Hydroxyhexanoyl-[acyl-carrier protein] <=> trans-Hex-2-enoyl-[acp]. (3R)-3-Hydroxyhexanoyl-[acyl-carrier protein] <=> trans-Hex-2-enoyl-[acp] + H2O (R04954, EC 4.2.1.59). Catalysed by 3-hydroxyacyl-[acyl-carrier protein] dehydratase / trans-2-decenoyl-[acyl-carrier protein] isomerase: fabA; 3-hydroxyacyl-[acyl-carrier-protein] dehydratase: fabZ.
Step 8: trans-Hex-2-enoyl-[acp] <=> Hexanoyl-[acp]. Hexanoyl-[acp] + NAD+ <=> trans-Hex-2-enoyl-[acp] + NADH + H+ (R04955, EC 1.3.1.9). Catalysed by enoyl-[acyl-carrier protein] reductase I: fabI, KYE46_13125. Alternatively: Hexanoyl-[acp] + NADP+ <=> trans-Hex-2-enoyl-[acp] + NADPH + H+ (R04956, EC 1.3.1.10). Catalysed by enoyl-[acyl-carrier protein] reductase I: fabI, KYE46_13125.
Step 9: Hexanoyl-[acp] + Malonyl-[acyl-carrier protein] => 3-Oxooctanoyl-[acp]. Hexanoyl-[acp] + Malonyl-[acyl-carrier protein] <=> 3-Oxooctanoyl-[acp] + CO2 + Acyl-carrier protein (R04957, EC 2.3.1.179, 2.3.1.41). Catalysed by 3-oxoacyl-[acyl-carrier-protein] synthase I: KYE46_13130; 3-oxoacyl-[acyl-carrier-protein] synthase II: fabF.
Step 10: 3-Oxooctanoyl-[acp] <=> (3R)-3-Hydroxyoctanoyl-[acyl-carrier protein]. (3R)-3-Hydroxyoctanoyl-[acyl-carrier protein] + NADP+ <=> 3-Oxooctanoyl-[acp] + NADPH + H+ (R04536, EC 1.1.1.100). Catalysed by 3-oxoacyl-[acyl-carrier protein] reductase: fabG, KYE46_14685, KYE46_16620.
Step 11: (3R)-3-Hydroxyoctanoyl-[acyl-carrier protein] <=> trans-Oct-2-enoyl-[acp]. (3R)-3-Hydroxyoctanoyl-[acyl-carrier protein] <=> trans-Oct-2-enoyl-[acp] + H2O (R04537, EC 4.2.1.59). Catalysed by 3-hydroxyacyl-[acyl-carrier protein] dehydratase / trans-2-decenoyl-[acyl-carrier protein] isomerase: fabA; 3-hydroxyacyl-[acyl-carrier-protein] dehydratase: fabZ.
Step 12: trans-Oct-2-enoyl-[acp] <=> Octanoyl-[acp]. Octanoyl-[acp] + NAD+ <=> trans-Oct-2-enoyl-[acp] + NADH + H+ (R04958, EC 1.3.1.9). Catalysed by enoyl-[acyl-carrier protein] reductase I: fabI, KYE46_13125. Alternatively: Octanoyl-[acp] + NADP+ <=> trans-Oct-2-enoyl-[acp] + NADPH + H+ (R04959, EC 1.3.1.10). Catalysed by enoyl-[acyl-carrier protein] reductase I: fabI, KYE46_13125.
Step 13: Octanoyl-[acp] + Malonyl-[acyl-carrier protein] => 3-Oxodecanoyl-[acp]. Octanoyl-[acp] + Malonyl-[acyl-carrier protein] <=> 3-Oxodecanoyl-[acp] + CO2 + Acyl-carrier protein (R04960, EC 2.3.1.179, 2.3.1.41). Catalysed by 3-oxoacyl-[acyl-carrier-protein] synthase I: KYE46_13130; 3-oxoacyl-[acyl-carrier-protein] synthase II: fabF.
Step 14: 3-Oxodecanoyl-[acp] <=> (3R)-3-Hydroxydecanoyl-[acyl-carrier protein]. (3R)-3-Hydroxydecanoyl-[acyl-carrier protein] + NADP+ <=> 3-Oxodecanoyl-[acp] + NADPH (R04534, EC 1.1.1.100). Catalysed by 3-oxoacyl-[acyl-carrier protein] reductase: fabG, KYE46_14685, KYE46_16620.
Step 15: (3R)-3-Hydroxydecanoyl-[acyl-carrier protein] <=> trans-Dec-2-enoyl-[acp]. (3R)-3-Hydroxydecanoyl-[acyl-carrier protein] <=> trans-Dec-2-enoyl-[acp] + H2O (R04535, EC 4.2.1.59). Catalysed by 3-hydroxyacyl-[acyl-carrier protein] dehydratase / trans-2-decenoyl-[acyl-carrier protein] isomerase: fabA; 3-hydroxyacyl-[acyl-carrier-protein] dehydratase: fabZ.
Step 16: trans-Dec-2-enoyl-[acp] <=> Decanoyl-[acp]. Decanoyl-[acp] + NAD+ <=> trans-Dec-2-enoyl-[acp] + NADH + H+ (R04961, EC 1.3.1.9). Catalysed by enoyl-[acyl-carrier protein] reductase I: fabI, KYE46_13125. Alternatively: Decanoyl-[acp] + NADP+ <=> trans-Dec-2-enoyl-[acp] + NADPH + H+ (R04962, EC 1.3.1.10). Catalysed by enoyl-[acyl-carrier protein] reductase I: fabI, KYE46_13125.
Step 17: Decanoyl-[acp] + Malonyl-[acyl-carrier protein] => 3-Oxododecanoyl-[acp]. Decanoyl-[acp] + Malonyl-[acyl-carrier protein] <=> 3-Oxododecanoyl-[acp] + CO2 + Acyl-carrier protein (R04963, EC 2.3.1.179, 2.3.1.41). Catalysed by 3-oxoacyl-[acyl-carrier-protein] synthase I: KYE46_13130; 3-oxoacyl-[acyl-carrier-protein] synthase II: fabF.
Step 18: 3-Oxododecanoyl-[acp] <=> (3R)-3-Hydroxydodecanoyl-[acyl-carrier protein]. (3R)-3-Hydroxydodecanoyl-[acyl-carrier protein] + NADP+ <=> 3-Oxododecanoyl-[acp] + NADPH + H+ (R04964, EC 1.1.1.100). Catalysed by 3-oxoacyl-[acyl-carrier protein] reductase: fabG, KYE46_14685, KYE46_16620.
Step 19: (3R)-3-Hydroxydodecanoyl-[acyl-carrier protein] <=> trans-Dodec-2-enoyl-[acp]. (3R)-3-Hydroxydodecanoyl-[acyl-carrier protein] <=> trans-Dodec-2-enoyl-[acp] + H2O (R04965, EC 4.2.1.59). Catalysed by 3-hydroxyacyl-[acyl-carrier protein] dehydratase / trans-2-decenoyl-[acyl-carrier protein] isomerase: fabA; 3-hydroxyacyl-[acyl-carrier-protein] dehydratase: fabZ.
Step 20: trans-Dodec-2-enoyl-[acp] <=> Dodecanoyl-[acyl-carrier protein]. Dodecanoyl-[acyl-carrier protein] + NAD+ <=> trans-Dodec-2-enoyl-[acp] + NADH + H+ (R04724, EC 1.3.1.9). Catalysed by enoyl-[acyl-carrier protein] reductase I: fabI, KYE46_13125. Alternatively: Dodecanoyl-[acyl-carrier protein] + NADP+ <=> trans-Dodec-2-enoyl-[acp] + NADPH + H+ (R04725, EC 1.3.1.10). Catalysed by enoyl-[acyl-carrier protein] reductase I: fabI, KYE46_13125.
Step 21: Dodecanoyl-[acyl-carrier protein] + Malonyl-[acyl-carrier protein] => 3-Oxotetradecanoyl-[acp]. Dodecanoyl-[acyl-carrier protein] + Malonyl-[acyl-carrier protein] <=> 3-Oxotetradecanoyl-[acp] + CO2 + Acyl-carrier protein (R04726, EC 2.3.1.179, 2.3.1.41). Catalysed by 3-oxoacyl-[acyl-carrier-protein] synthase I: KYE46_13130; 3-oxoacyl-[acyl-carrier-protein] synthase II: fabF.
Step 22: 3-Oxotetradecanoyl-[acp] <=> (3R)-3-Hydroxytetradecanoyl-[acyl-carrier protein]. (3R)-3-Hydroxytetradecanoyl-[acyl-carrier protein] + NADP+ <=> 3-Oxotetradecanoyl-[acp] + NADPH + H+ (R04566, EC 1.1.1.100). Catalysed by 3-oxoacyl-[acyl-carrier protein] reductase: fabG, KYE46_14685, KYE46_16620.
Step 23: (3R)-3-Hydroxytetradecanoyl-[acyl-carrier protein] <=> trans-Tetradec-2-enoyl-[acp]. (3R)-3-Hydroxytetradecanoyl-[acyl-carrier protein] <=> trans-Tetradec-2-enoyl-[acp] + H2O (R04568, EC 4.2.1.59). Catalysed by 3-hydroxyacyl-[acyl-carrier protein] dehydratase / trans-2-decenoyl-[acyl-carrier protein] isomerase: fabA; 3-hydroxyacyl-[acyl-carrier-protein] dehydratase: fabZ.
Step 24: trans-Tetradec-2-enoyl-[acp] <=> Tetradecanoyl-[acp]. Tetradecanoyl-[acp] + NAD+ <=> trans-Tetradec-2-enoyl-[acp] + NADH + H+ (R04966, EC 1.3.1.9). Catalysed by enoyl-[acyl-carrier protein] reductase I: fabI, KYE46_13125. Alternatively: Tetradecanoyl-[acp] + NADP+ <=> trans-Tetradec-2-enoyl-[acp] + NADPH + H+ (R04967, EC 1.3.1.10). Catalysed by enoyl-[acyl-carrier protein] reductase I: fabI, KYE46_13125.
Step 25: Tetradecanoyl-[acp] + Malonyl-[acyl-carrier protein] => 3-Oxohexadecanoyl-[acp]. Tetradecanoyl-[acp] + Malonyl-[acyl-carrier protein] <=> 3-Oxohexadecanoyl-[acp] + CO2 + Acyl-carrier protein (R04968, EC 2.3.1.179, 2.3.1.41). Catalysed by 3-oxoacyl-[acyl-carrier-protein] synthase I: KYE46_13130; 3-oxoacyl-[acyl-carrier-protein] synthase II: fabF.
Step 26: 3-Oxohexadecanoyl-[acp] <=> (3R)-3-Hydroxypalmitoyl-[acyl-carrier protein]. (3R)-3-Hydroxypalmitoyl-[acyl-carrier protein] + NADP+ <=> 3-Oxohexadecanoyl-[acp] + NADPH + H+ (R04543, EC 1.1.1.100). Catalysed by 3-oxoacyl-[acyl-carrier protein] reductase: fabG, KYE46_14685, KYE46_16620.
Step 27: (3R)-3-Hydroxypalmitoyl-[acyl-carrier protein] <=> trans-Hexadec-2-enoyl-[acp]. (3R)-3-Hydroxypalmitoyl-[acyl-carrier protein] <=> trans-Hexadec-2-enoyl-[acp] + H2O (R04544, EC 4.2.1.59). Catalysed by 3-hydroxyacyl-[acyl-carrier protein] dehydratase / trans-2-decenoyl-[acyl-carrier protein] isomerase: fabA; 3-hydroxyacyl-[acyl-carrier-protein] dehydratase: fabZ.
Step 28: trans-Hexadec-2-enoyl-[acp] <=> Hexadecanoyl-[acp]. Hexadecanoyl-[acp] + NAD+ <=> trans-Hexadec-2-enoyl-[acp] + NADH + H+ (R04969, EC 1.3.1.9). Catalysed by enoyl-[acyl-carrier protein] reductase I: fabI, KYE46_13125. Alternatively: Hexadecanoyl-[acp] + NADP+ <=> trans-Hexadec-2-enoyl-[acp] + NADPH + H+ (R04970, EC 1.3.1.10). Catalysed by enoyl-[acyl-carrier protein] reductase I: fabI, KYE46_13125.

Fatty acid biosynthesis, initiation (module M00082, complete in this genome)
Step 1: Acetyl-CoA <=> Malonyl-CoA. ATP + Acetyl-CoA + HCO3- <=> ADP + Orthophosphate + Malonyl-CoA (R00742, EC 6.4.1.2). Catalysed by acetyl-CoA carboxylase, biotin carboxylase subunit: accC (KYE46_08855); acetyl-CoA carboxylase carboxyl transferase subunit alpha: KYE46_00385; acetyl-CoA carboxylase carboxyl transferase subunit beta: accD (KYE46_01300); acetyl-CoA carboxylase biotin carboxyl carrier protein: accB (KYE46_08860).
Step 2: Malonyl-CoA => Malonyl-[acyl-carrier protein]. Malonyl-CoA + Acyl-carrier protein <=> CoA + Malonyl-[acyl-carrier protein] (R01626, EC 2.3.1.39). Catalysed by [acyl-carrier-protein] S-malonyltransferase: fabD (KYE46_13285).
Step 3: From the substrate of step 1: Acetyl-CoA => Acetyl-[acyl-carrier protein]. Reaction R01624. No gene is listed for this step.
Step 4: Acetyl-[acyl-carrier protein] + Malonyl-[acyl-carrier protein] => Acetoacetyl-[acp]. Reaction R04355 (KYE46_13130, fabF), as in step 1 of module M00083.
Alternative to steps 3-4: Acetyl-CoA + Malonyl-[acyl-carrier protein] => Acetoacetyl-[acp]. Acetyl-CoA + Malonyl-[acyl-carrier protein] <=> Acetoacetyl-[acp] + CoA + CO2 (R10707, EC 2.3.1.180). Catalysed by 3-oxoacyl-[acyl-carrier-protein] synthase III: KYE46_12700.

Further reactions
Hexadecanoic acid => Palmitoyl-CoA. ATP + Hexadecanoic acid + CoA <=> AMP + Palmitoyl-CoA + Diphosphate (R01280, EC 6.2.1.3). Catalysed by long-chain-fatty-acid---CoA ligase: KYE46_02835.
Acyl-[acyl-carrier protein] + Malonyl-[acyl-carrier protein] => 3-Oxoacyl-[acyl-carrier protein]. Acyl-[acyl-carrier protein] + Malonyl-[acyl-carrier protein] <=> 3-Oxoacyl-[acyl-carrier protein] + CO2 + Acyl-carrier protein (R02768, EC 2.3.1.179, 2.3.1.41). Catalysed by 3-oxoacyl-[acyl-carrier-protein] synthase I: KYE46_13130; 3-oxoacyl-[acyl-carrier-protein] synthase II: fabF.
3-Oxoacyl-[acyl-carrier protein] <=> (3R)-3-Hydroxyacyl-[acyl-carrier protein]. (3R)-3-Hydroxyacyl-[acyl-carrier protein] + NADP+ <=> 3-Oxoacyl-[acyl-carrier protein] + NADPH + H+ (R02767, EC 1.1.1.100). Catalysed by 3-oxoacyl-[acyl-carrier protein] reductase: fabG, KYE46_14685, KYE46_16620.
(3R)-3-Hydroxyacyl-[acyl-carrier protein] <=> trans-2,3-Dehydroacyl-[acyl-carrier protein]. (3R)-3-Hydroxyacyl-[acyl-carrier protein] <=> trans-2,3-Dehydroacyl-[acyl-carrier protein] + H2O (R10208, EC 4.2.1.59). Catalysed by 3-hydroxyacyl-[acyl-carrier protein] dehydratase / trans-2-decenoyl-[acyl-carrier protein] isomerase: fabA; 3-hydroxyacyl-[acyl-carrier-protein] dehydratase: fabZ.
trans-2,3-Dehydroacyl-[acyl-carrier protein] <=> Acyl-[acyl-carrier protein]. Acyl-[acyl-carrier protein] + NAD+ <=> trans-2,3-Dehydroacyl-[acyl-carrier protein] + NADH + H+ (R01403, EC 1.3.1.9). Catalysed by enoyl-[acyl-carrier protein] reductase I: fabI, KYE46_13125.
trans-2,3-Dehydroacyl-[acyl-carrier protein] <=> Acyl-[acyl-carrier protein]. Acyl-[acyl-carrier protein] + NADP+ <=> trans-2,3-Dehydroacyl-[acyl-carrier protein] + NADPH + H+ (R01404, EC 1.3.1.10). Catalysed by enoyl-[acyl-carrier protein] reductase I: fabI, KYE46_13125.
Hexadecanoyl-[acp] + Malonyl-[acyl-carrier protein] => 3-Oxostearoyl-[acp]. Hexadecanoyl-[acp] + Malonyl-[acyl-carrier protein] <=> 3-Oxostearoyl-[acp] + Acyl-carrier protein + CO2 (R07762, EC 2.3.1.179, 2.3.1.41). Catalysed by 3-oxoacyl-[acyl-carrier-protein] synthase I: KYE46_13130; 3-oxoacyl-[acyl-carrier-protein] synthase II: fabF.
3-Oxostearoyl-[acp] <=> (3R)-3-Hydroxyoctadecanoyl-[acyl-carrier protein]. 3-Oxostearoyl-[acp] + NADPH + H+ <=> (3R)-3-Hydroxyoctadecanoyl-[acyl-carrier protein] + NADP+ (R07763, EC 1.1.1.100). Catalysed by 3-oxoacyl-[acyl-carrier protein] reductase: fabG, KYE46_14685, KYE46_16620.
(3R)-3-Hydroxyoctadecanoyl-[acyl-carrier protein] <=> (2E)-Octadecenoyl-[acp]. (3R)-3-Hydroxyoctadecanoyl-[acyl-carrier protein] <=> (2E)-Octadecenoyl-[acp] + H2O (R07764, EC 2.3.1.-, 4.2.1.-). Catalysed by 3-hydroxyacyl-[acyl-carrier-protein] dehydratase: fabZ.
(2E)-Octadecenoyl-[acp] <=> Octadecanoyl-[acyl-carrier protein]. (2E)-Octadecenoyl-[acp] + NADH + H+ <=> Octadecanoyl-[acyl-carrier protein] + NAD+ (R07765, EC 1.3.1.9). Catalysed by enoyl-[acyl-carrier protein] reductase I: fabI, KYE46_13125.
trans-Dec-2-enoyl-[acp] <=> cis-Dec-3-enoyl-[acp] (R07639, EC 5.3.3.14). Catalysed by 3-hydroxyacyl-[acyl-carrier protein] dehydratase / trans-2-decenoyl-[acyl-carrier protein] isomerase: fabA.
Long-chain fatty acid => Long-chain acyl-CoA. ATP + Long-chain fatty acid + CoA <=> AMP + Diphosphate + Long-chain acyl-CoA (R00390, EC 6.2.1.3). Catalysed by long-chain-fatty-acid---CoA ligase: KYE46_02835.

Other genes on the map
KYE46_09890: acyl carrier protein [K02078]
KYE46_13270: acyl carrier protein [K02078]

Modules complete in this genome
beta-Oxidation, acyl-CoA synthesis (M00086)
Fatty acid biosynthesis, initiation (M00082)
Fatty acid biosynthesis, elongation (M00083)
